Pathway: Folate transport and metabolism - Aggregatibacter actinomycetemcomitans D11S-1
KEGG pathway aat04981
Organism: Aggregatibacter actinomycetemcomitans D11S-1 (Prokaryotes > Bacteria > other Gammaproteobacteria > Aggregatibacter)
The steps and any description are KEGG's general ones. This genome's genes are matched to them by orthology.
Class: Organismal Systems > Digestive system

Genes
D11S_0411: hypothetical protein [K01934; EC 6.3.3.2]
D11S_0018: dihydrofolate reductase [K00287; EC 1.5.1.3]
glyA (D11S_1821): serine hydroxymethyltransferase [K00600; EC 2.1.2.1]
D11S_2103: thymidylate synthase [K00560; EC 2.1.1.45]
